Chorismate biosynthesis in Paracoccus suum

Class: Metabolic intermediate biosynthesis. Proteins placed by automatic annotation (unreviewed entries).

Sub-pathway: chorismate from D-erythrose 4-phosphate and phosphoenolpyruvate
Step 2 of 7: 3-dehydroquinate synthase (EC 4.2.3.4). Genes: aroB (DRW48_13790, A0A344PML0)
  7-phospho-2-dehydro-3-deoxy-D-arabino-heptonate = 3-dehydroquinate + phosphate [RHEA:21968]
Step 3 of 7: 3-dehydroquinate dehydratase (EC 4.2.1.10). Genes: aroQ (DRW48_03295, A0A344PHJ0)
  3-dehydroquinate = 3-dehydroshikimate + H2O [RHEA:21096]
Step 4 of 7: shikimate dehydrogenase (NADP(+)) (EC 1.1.1.25). Genes: aroE (DRW48_03725, A0A344PHS1)
  shikimate + NADP(+) = 3-dehydroshikimate + NADPH + H(+) [RHEA:17737]
Step 5 of 7: shikimate kinase (EC 2.7.1.71). Genes: aroK (DRW48_13795, A0A344PML1)
  shikimate + ATP = 3-phosphoshikimate + ADP + H(+) [RHEA:13121]
Step 6 of 7: 3-phosphoshikimate 1-carboxyvinyltransferase (EC 2.5.1.19). Genes: aroA (DRW48_15360, A0A344PNB6)
  3-phosphoshikimate + phosphoenolpyruvate = 5-O-(1-carboxyvinyl)-3-phosphoshikimate + phosphate [RHEA:21256]
Step 7 of 7: chorismate synthase (EC 4.2.3.5). Genes: aroC (DRW48_02555, A0A344PH62)
  5-O-(1-carboxyvinyl)-3-phosphoshikimate = chorismate + phosphate [RHEA:21020]
